MapMan bin: Chromatin organisation > nucleosome remodeling > SWR1 chromatin remodeling complex > methylation reader component MBD9
Species: Physcomitrium patens
Database: MapMan bin assignment (MapMan store resource 542)
Identifier: 12.4.4.6
Parent bin: Chromatin organisation > nucleosome remodeling > SWR1 chromatin remodeling complex

Genes assigned to this bin (4):
pp3c2_35750v3.1, pp3c6_8120v3.1, pp3c5_19640v3.1, pp3c1_860v3.1
